DUMP biosynthesis in Nocardioides luti

Class: Pyrimidine metabolism. Proteins placed by automatic annotation (unreviewed entries).

Sub-pathway: dUMP from dCTP
Step 1 of 1: dCTP deaminase (dUMP-forming) (EC 3.5.4.30). Genes: dcd (H5V45_13230, A0A7X0RJN7)
  dCTP + 2 H2O = dUMP + NH4(+) + diphosphate [RHEA:19205]

Sub-pathway: dUMP from dCTP (dUTP route)
Step 2 of 2: dUTP diphosphatase (EC 3.6.1.23). Genes: dut (H5V45_02660, A0A7X0RDC8)
  dUTP + H2O = dUMP + diphosphate + H(+) [RHEA:10248]
